11p11.2 copy number variation syndrome
Gallus gallus pathway, WikiPathways WP5348
This pathway was inferred from Homo sapiens pathway WP5348.gpml (WP5348_r126436) with a 83.0% conversion rate.
Classified as: disease pathway; Potocki-Shaffer syndrome

11p11.2 copy number variation syndrome (homo sapiens)

Steps of the pathway:
- C5H11ORF96 is linked to ACCSL
- C5H11ORF96 binds ZNF331
- C5H11ORF96 binds MARCHF4
- C5H11ORF96 binds CDCA7L
- C5H11ORF96 binds TMEM117
- ACCSL is linked to ACCS
- ACCS is linked to EXT2
- ACCS binds GNPDA1
- ACCS binds FBF1
- ACCS binds UQCRB
- EXT2 is linked to ALX4
- EXT2 -> (USP30, INVS, HLA-DPB1, EXT1, TTC19, CUX1, RBFA, ATE1, NOP9, AFAP1)
- EXT2 binds (RPS29, CNTF, FABP4, STK16, HYOU1, HNF4A, CRB1, SNCG, TCEB1)
- EXT2 binds (CDKN1A, SMN, ANXA7, TK1, PFDN1)
- EXT2 binds (GSKIP, SLC22A2)
- ALX4 is linked to Deleted regions
- ALX4 is linked to CD82
- ALX4 binds (PARVG, IQUB)
- ALX4 binds (IFNA6, CCL1, IL8)
- ALX4 binds (GATA4, HOXB6, ALX1, HOXA3, SOX2, HOXD3, HOXB13, FOXA3, EMX1)
- ALX4 binds (RBPJ, FOXE1, FOXA1)
- CD82 is linked to TSPAN18
- CD82 binds (CD9, ADAM10)
- CD82 binds TP53 (TP53 controls expression of CD82)
- CD82 binds (ITGB2, TIMP1, NUP88, BDKRB2, CD4, HBEGF, CD53, FFAR2L, CD19, VANGL1, LGALS3BP, CD151, CREB3, SMIM3, MS4A1, CHRM5)
- CD82 binds (ITGA6, ITGA4, ITGB1, ITGA3)
- CD82 binds (DMB1, HLA-DRA, DMA, CD63)
- CD82 binds (TNIP2, RBCK1, TNIP1, BIRC3, RNF31)
- TSPAN18 is linked to TP53I11
- TSPAN18 binds (GRM2, CD151, TMCO5A, GIMAP5, TMEM218, OLFM4, TMEM120A, CXCL9, IL1RL1)
- TSPAN18 binds FITM2
- TP53I11 is linked to PRDM11
- TP53I11 drives transcription or translation of ATXN1
- TP53I11 binds (TCTN3, TCTN2)
- TP53I11 binds (TSPAN8, GNB1, RAB11A)
- TP53I11 binds (RNF4, ESR2, ESR1, NIPAL1, MANSC1, HNRNPL, RIGI, YIPF3)
- TP53I11 binds TP53
- PRDM11 is linked to SYT13
- PRDM11 binds VIRMA
- PRDM11 binds H4C1
- PRDM11 binds DDX39A
- PRDM11 binds FHL2
- PRDM11 binds OBSL1
- PRDM11 binds (LONRF3, KXD1, ADGRA1, NEK9, ACBD5)
- PRDM11 binds (RPS27, ACP1, GFT2H4, GTF2H3, ERCC3, GTF2H2C, CHCHD2P9, PRMT2)
- SYT13 is linked to CHST1
- SYT13 drives transcription or translation of SYTL3 (PMID 14574404)
- CHST1 is linked to SLC35C1
- CHST1 drives transcription or translation of CHST1
- SLC35C1 is linked to CRY2
- SLC35C1 drives transcription or translation of SLC35C1
- CRY2 is linked to MAPK8IP1
- CRY2 -> [Circadian regulation] (PMID 10531061)
- MAPK8IP1 is linked to C11orf94
- MAPK8IP1 drives transcription or translation of MAPK8IP1
- C11orf94 is linked to PEX16
- C11orf94 drives transcription or translation of FREY1
- PEX16 is linked to LARGE2
- PEX16 drives transcription or translation of PEX16
- LARGE2 is linked to PHF21A
- LARGE2 drives transcription or translation of LARGE2
- PHF21A drives transcription or translation of PHF21A
- PHF21A -> BHC complex (PMID 16140033)
- BHC complex -> [Histone modifications] (PMID 16140033)
- LARGE2 -> maturation of alpha-dystroglycan (DAG1) by glycosylation (PMID 15661757)
- PEX16 is required for peroxisome membrane biogenesis (PMID 10704444)
- PEX16 stimulates Pex3 (PMID 10704444)
- PEX16 stimulates SLC25A17 (PMID 10704444)
- FREY1 -> Regulates male feritility in round spermatids where it recruits IZUMO1 (PMID 35960805)
- MAPK8IP1 -| [MAPK signalling] (PMID 11562351)
- MAPK8IP1 stimulates [MAPK signalling] (PMID 11562351)
- SLC35C1 -> GDP-fucose import from the cytoplasm into the Golgi lumen. (PMID 11326279)
- SYTL3 binds RAB27A
- SYTL3 binds Ras-related protein Rab-27B
- SYTL3 binds NRXN1
- SYTL3 binds ANKRD11
- SYTL3 binds Act as Rab effector protein and play a role in vesicle trafficking
- MARCHF4 modifies MHC-I
- CDCA7L -| MAOA
- TMEM117 stimulates [ER stress-induced cell death pathway]
- RAB10 binds SYTL3
- (Keratan, 3'-phospho-5'-adenylyl sulfate) => (adenosine 3',5'-bisphosphate, keratan 6'-sulfate) (catalysed by CHST1; PMID 9405439)
- GMP (out) => GMP (in) [golgi apparatus] (catalysed by SLC35C1; PMID 27738779)
- GDP-β-L-fucose (in) [golgi apparatus] => GDP-β-L-fucose (out) (catalysed by SLC35C1; PMID 27738779)

Gene products (132): ITGB2, RPS29, TNIP2, TSPAN8, USP30, INVS, DMB1, LONRF3, CNTF, ACCSL, FHL2, PRDM11, GSKIP, RBPJ, ITGA6, CDKN1A, KXD1, CD9, FOXE1, IFNA6, SMN, HLA-DRA, GNB1, GATA4, ADAM10, DMA, TMEM117, HOXB6, NUP88, BDKRB2, PARVG, IQUB, FABP4, RNF4, RPS27, ESR2, ANXA7, STK16, SLC35C1, HYOU1, CD4, CHST1, UQCRB, ESR1, NIPAL1, EXT1, ALX1, VIRMA, HNF4A, MANSC1, TTC19, CRB1, HBEGF, FBF1, ACP1, SYT13, ADGRA1, FFAR2L, TK1, OBSL1, FITM2, TNIP1, CUX1, MAOA, BIRC3, NEK9, CRY2, GTF2H3, GRM2, ERCC3, HNRNPL, CD151, ITGA4, TP53I11, VANGL1, GTF2H2C, CDCA7L, C5H11ORF96, MARCHF4, TCTN3, MAPK8IP1, FOXA1, TCTN2, GIMAP5, RAB11A, HOXA3, SOX2, LGALS3BP, CD82, TMEM218, ACCS, ACBD5, RBFA, ATXN1, HOXD3, OLFM4, CREB3, SMIM3, TSPAN18, HOXB13, RNF31, EXT2, ATE1, PHF21A, TMEM120A, IL8, PFDN1, ITGB1, TP53, ITGA3, SNCG, SLC22A2, EMX1, YIPF3, H4C1, AFAP1, TCEB1, GNPDA1, ALX4, CHRM5, CD63, IL1RL1, SYTL3, NRXN1, ANKRD11, RAB27A, RAB10, C11orf94, PEX16, SLC25A17, PEX3, LARGE2

Small molecules: adenosine 3',5'-bisphosphate, keratan 6'-sulfate, Keratan, 3'-phospho-5'-adenylyl sulfate, GDP-β-L-fucose (in), GMP (out), GDP-β-L-fucose (out), GMP (in)

Linked pathways: ER stress-induced cell death pathway; Circadian regulation; MAPK signalling; Histone modifications
Literature for components:
- [ER stress-induced cell death pathway]: PMID 28285135
- ITGB2: PMID 10602019
- RPS29: PMID 17353931
- TNIP2: PMID 30561431
- TSPAN8: PMID 35271311
- USP30: PMID 28514442
- INVS: PMID 28514442
- DMB1: PMID 9759843
- LONRF3: PMID 33961781
- CNTF: PMID 17353931
- FHL2: PMID 32296183
- GSKIP: PMID 21988832
- RBPJ: PMID 25609649
- ITGA6: PMID 8757325
- CDKN1A: PMID 21900206
- TIMP1: PMID 28030805
- KXD1: PMID 33961781
- CD9: PMID 26686862
- FOXE1: PMID 25609649
- IFNA6: PMID 33179750
- DDX39A: PMID 32393512
- SMN: PMID 21900206
- HLA-DRA: PMID 9759843
- HLA-DPB1: PMID 28514442
- GNB1: PMID 35271311
- GATA4: PMID 20211142
- ADAM10: PMID 26686862
- DMA: PMID 9759843
- TMEM117: PMID 35538492
- HOXB6: PMID 20211142
- NUP88: PMID 16169070
- RBCK1: PMID 30561431
- BDKRB2: PMID 28298427
- PARVG: PMID 32296183
- IQUB: PMID 32296183
- FABP4: PMID 17353931
- RNF4: PMID 29180619
- RPS27: PMID 24981860
- ESR2: PMID 29509190
- ANXA7: PMID 21900206
- STK16: PMID 17353931
- HYOU1: PMID 17353931
- CD4: PMID 7636191
- UQCRB: PMID 25416956
- ESR1: PMID 31527615
- NIPAL1: PMID 33961781
- EXT1: PMID 28514442
- ALX1: PMID 20211142
- VIRMA: PMID 29507755
- HNF4A: PMID 17353931
- MANSC1: PMID 28514442
- ZNF331: PMID 35538492
- TTC19: PMID 28514442
- CRB1: PMID 17353931
- HBEGF: PMID 10749879
- FBF1: PMID 31515488
- ACP1: PMID 24981860
- ADGRA1: PMID 33961781
- CD53: PMID 9862348, 8816400
- FFAR2L: PMID 32296183
- TK1: PMID 21900206
- GFT2H4: PMID 24981860
- OBSL1: PMID 31343991
- FITM2: PMID 28514442
- TNIP1: PMID 30561431
- CUX1: PMID 28514442
- MAOA: PMID 35538492
- BIRC3: PMID 30561431
- NEK9: PMID 33961781
- GTF2H3: PMID 24981860
- GRM2: PMID 32296183
- ERCC3: PMID 24981860
- HNRNPL: PMID 28611215
- CD151: PMID 32296183
- CD19: PMID 25241761, 7636191, 9804823
- ITGA4: PMID 8757325
- VANGL1: PMID 15205336
- GTF2H2C: PMID 24981860
- TMCO5A: PMID 32296183
- CDCA7L: PMID 35538492
- MARCHF4: PMID 35538492
- TCTN3: PMID 26638075
- FOXA1: PMID 25609649
- TCTN2: PMID 26638075
- GIMAP5: PMID 32296183
- MHC-I: PMID 35538492
- RAB11A: PMID 35271311
- HOXA3: PMID 20211142
- SOX2: PMID 20211142
- LGALS3BP: PMID 20581239
- TMEM218: PMID 32296183
- CD151: PMID 15492270
- CD4: PMID 35538492
- ACBD5: PMID 33961781
- RBFA: PMID 28514442
- ATXN1: PMID 23275563
- CCL1: PMID 33179750
- HOXD3: PMID 20211142
- OLFM4: PMID 32296183
- CREB3: PMID 31515488
- SMIM3: PMID 32296183
- MS4A1: PMID 8816400
- HOXB13: PMID 20211142
- RNF31: PMID 30561431
- ATE1: PMID 28514442
- NOP9: PMID 28514442
- TMEM120A: PMID 32296183
- IL8: PMID 33179750
- PFDN1: PMID 21900206
- CHCHD2P9: PMID 24981860
- ITGB1: PMID 8757325
- TP53: PMID 9736732, 32807901
- ITGA3: PMID 8757325
- SNCG: PMID 17353931
- SLC22A2: PMID 21988832
- RIGI: PMID 32513696
- FOXA3: PMID 20211142
- EMX1: PMID 20211142
- CXCL9: PMID 32296183
- YIPF3: PMID 28514442
- H4C1: PMID 30804502
- PRMT2: PMID 24981860
- AFAP1: PMID 28514442
- TCEB1: PMID 17353931
- GNPDA1: PMID 28514442
- CHRM5: PMID 28298427
- CD63: PMID 9759843
- IL1RL1: PMID 32296183
References:
- Stelzl U et al. (2005) A human protein-protein interaction network: a resource for annotating the proteome. Cell. PMID 16169070
- Wang P et al. (2019) Impaired plasma membrane localization of ubiquitin ligase complex underlies 3-M syndrome development. J Clin Invest. PMID 31343991
- Zhou B et al. (2004) The palmitoylation of metastasis suppressor KAI1/CD82 is important for its motility- and invasiveness-inhibitory activity. Cancer Res. PMID 15492270
- Shi P et al. (2020) SUMOylation of DDX39A Alters Binding and Export of Antiviral Transcripts to Control Innate Immunity. J Immunol. PMID 32393512
- Fei T et al. (2017) Genome-wide CRISPR screen identifies HNRNPL as a prostate cancer dependency regulating RNA splicing. Proc Natl Acad Sci U S A. PMID 28611215
- Yang H et al. (2022) Molecular cloning, characterization, and functional analysis of the uncharacterized C11orf96 gene. BMC Vet Res. PMID 35538492
- Santoso CS et al. (2020) Comprehensive mapping of the human cytokine gene regulatory network. Nucleic Acids Res. PMID 33179750
- Ewing RM et al. (2007) Large-scale mapping of human protein-protein interactions by mass spectrometry. Mol Syst Biol. PMID 17353931
- Mannion BA et al. (1996) Transmembrane-4 superfamily proteins CD81 (TAPA-1), CD82, CD63, and CD53 specifically associated with integrin alpha 4 beta 1 (CD49d/CD29). J Immunol. PMID 8757325
- Nakamura K et al. (2000) Importance of the major extracellular domain of CD9 and the epidermal growth factor (EGF)-like domain of heparin-binding EGF-like growth factor for up-regulation of binding and activity. J Biol Chem. PMID 10749879
- Nichols TC et al. (1998) Gamma-glutamyl transpeptidase, an ecto-enzyme regulator of intracellular redox potential, is a component of TM4 signal transduction complexes. Eur J Immunol. PMID 9862348
- Hammond C et al. (1998) The tetraspan protein CD82 is a resident of MHC class II compartments where it associates with HLA-DR, -DM, and -DO molecules. J Immunol. PMID 9759843
- Fragoza R et al. (2019) Extensive disruption of protein interactions by genetic variants across the allele frequency spectrum in human populations. Nat Commun. PMID 31515488
- Li X et al. (2015) Proteomic analyses reveal distinct chromatin-associated and soluble transcription factor complexes. Mol Syst Biol. PMID 25609649
- Mungall AJ et al. (2003) The DNA sequence and analysis of human chromosome 6. Nature. PMID 14574404
- Wu SF et al. (2020) RIG-I regulates myeloid differentiation by promoting TRIM25-mediated ISGylation. Proc Natl Acad Sci U S A. PMID 32513696
- Brockington M et al. (2005) Localization and functional analysis of the LARGE family of glycosyltransferases: significance for muscular dystrophy. Hum Mol Genet. PMID 15661757
- Mashimo T et al. . PMID 9736732
- Szöllósi J et al. . PMID 8816400
- Giurato G et al. (2018) Quantitative mapping of RNA-mediated nuclear estrogen receptor β interactome inhuman breast cancer cells. Sci Data. PMID 29509190
- Tamaki T et al. . PMID 28285135
- Suter B et al. (2013) Development and application of a DNA microarray-based yeast two-hybrid system. Nucleic Acids Res. PMID 23275563
- Shi YJ et al. (2005) Regulation of LSD1 histone demethylase activity by its associated factors. Mol Cell. PMID 16140033
- Liu J et al. (2020) UFMylation maintains tumour suppressor p53 stability by antagonizing its ubiquitination. Nat Cell Biol. PMID 32807901
- Chen TC et al. (2014) Using an in situ proximity ligation assay to systematically profile endogenous protein-protein interactions in a pathway network. J Proteome Res. PMID 25241761
- Huttlin EL et al. (2021) Dual proteome-scale networks reveal cell-specific remodeling of the human interactome. Cell. PMID 33961781
- Jouannet S et al. (2016) TspanC8 tetraspanins differentially regulate the cleavage of ADAM10 substrates, Notch activation and ADAM10 membrane compartmentalization. Cell Mol Life Sci. PMID 26686862
- Imai T et al. (1995) Molecular analyses of the association of CD4 with two members of the transmembrane 4 superfamily, CD81 and CD82. J Immunol. PMID 7636191
- Contreras W et al. (2022) C11orf94/Frey is a key regulator for male fertility by controlling Izumo1 complex assembly. Sci Adv. PMID 35960805
- Lühn K et al. (2001) The gene defective in leukocyte adhesion deficiency II encodes a putative GDP-fucose transporter. Nat Genet. PMID 11326279
- Förster-Fromme K et al. (2017) Functional expression of a human GDP-L-fucose transporter in Escherichia coli. Biotechnol Lett. PMID 27738779
- Vinayagam A et al. (2011) A directed protein interaction network for investigating intracellularsignal transduction. Sci Signal. PMID 21900206
- Griffin EA Jr et al. (1999) Light-independent role of CRY1 and CRY2 in the mammalian circadian clock. Science. PMID 10531061
- Rolland T et al. (2014) A proteome-scale map of the human interactome network. Cell. PMID 25416956
- Yue Y et al. (2018) VIRMA mediates preferential m(6)A mRNA methylation in 3'UTR and near stop codon and associates with alternative polyadenylation. Cell Discov. PMID 29507755
- Kumar R et al. (2017) The STUbL RNF4 regulates protein group SUMOylation by targeting the SUMO conjugation machinery. Nat Commun. PMID 29180619
- Wang J et al. (2011) Toward an understanding of the protein interaction network of the human liver. Mol Syst Biol. PMID 21988832
- Luck K et al. (2020) A reference map of the human binary protein interactome. Nature. PMID 32296183
- Gupta GD et al. (2015) A Dynamic Protein Interaction Landscape of the Human Centrosome-Cilium Interface. Cell. PMID 26638075
- Nakamura K et al. (2019) H4K20me0 recognition by BRCA1-BARD1 directs homologous recombination to sister chromatids. Nat Cell Biol. PMID 30804502
- Whitmarsh AJ et al. (2001) Requirement of the JIP1 scaffold protein for stress-induced JNK activation. Genes Dev. PMID 11562351
- Lee JH et al. (2004) KAI1 COOH-terminal interacting tetraspanin (KITENIN), a member of the tetraspanin family, interacts with KAI1, a tumor metastasis suppressor, and enhances metastasis of cancer. Cancer Res. PMID 15205336
- Huttlin EL et al. (2017) Architecture of the human interactome defines protein communities and disease networks. Nature. PMID 28514442
- Marcon E et al. (2014) Human-chromatin-related protein interactions identify a demethylase complex required for chromosome segregation. Cell Rep. PMID 24981860
- Horváth G et al. (1998) CD19 is linked to the integrin-associated tetraspans CD9, CD81, and CD82. J Biol Chem. PMID 9804823
- Lee JH et al. (2010) Glycoprotein 90K, downregulated in advanced colorectal cancer tissues, interacts with CD9/CD82 and suppresses the Wnt/beta-catenin signal via ISGylation of beta-catenin. Gut. PMID 20581239
- Ravasi T et al. (2010) An atlas of combinatorial transcriptional regulation in mouse and man. Cell. PMID 20211142
- Sokolina K et al. (2017) Systematic protein-protein interaction mapping for clinically relevant human GPCRs. Mol Syst Biol. PMID 28298427
- Shibagaki N et al. (1999) Overexpression of CD82 on human T cells enhances LFA-1 / ICAM-1-mediated cell-cell adhesion: functional association between CD82 and LFA-1 in T cell activation. Eur J Immunol. PMID 10602019
- Fukuta M et al. (1997) Molecular cloning and characterization of human keratan sulfate Gal-6-sulfotransferase. J Biol Chem. PMID 9405439
- Van Quickelberghe E et al. (2018) A protein-protein interaction map of the TNF-induced NF-κB signal transduction pathway. Sci Data. PMID 30561431
- Nassa G et al. (2019) The RNA-mediated estrogen receptor α interactome of hormone-dependent human breast cancer cell nuclei. Sci Data. PMID 31527615
- Cho NH et al. (2022) OpenCell: Endogenous tagging for the cartography of human cellular organization. Science. PMID 35271311
- Zhang J et al. (2017) TIMP-1 and CD82, a promising combined evaluation marker for PDAC. Oncotarget. PMID 28030805
- Sacksteder KA et al. (2000) PEX19 binds multiple peroxisomal membrane proteins, is predominantly cytoplasmic, and is required for peroxisome membrane synthesis. J Cell Biol. PMID 10704444